MapMan bin: Chromatin organisation > post-translational histone modification > histone lysine methylation > JmjC group histone demethylase activities > histone demethylase (KDM5)
Species: Eragrostis curvula
Database: MapMan bin assignment (PLAZA 5.0)
Identifier: 12.3.3.8.2
Parent bin: Chromatin organisation > post-translational histone modification > histone lysine methylation > JmjC group histone demethylase activities

Genes assigned to this bin (1):
- EJB05_40869
